# Solute transport > carrier-mediated transport > APC superfamily > APC family > gamma-aminobutyric acid transporter (GABP)

Organism: Olea europaea
Source: MapMan bin assignment (PLAZA 5.0)

Genes assigned to this bin (3):
- Oeu013691.1
- Oeu042322.2
- Oeu057764.1

Identifier: 24.2.3.5.3
Parent bin: Solute transport > carrier-mediated transport > APC superfamily > APC family
